Pathway: Cobalamin transport and metabolism - Thrips palmi (melon thrips)
KEGG pathway tpal04980
Organism: Thrips palmi (melon thrips) (Eukaryotes > Animals > Insects > other Insecta)
The steps and any description are KEGG's general ones. This genome's genes are matched to them by orthology.
Class: Organismal Systems > Digestive system

Interactions and regulation (reference wiring, genes placed by orthology)
  117647507 [ZNF143_76] binds 117647135 [HCFC1]/117651815 [HCFC1].
  117644354 [MMAB] activates Cob(II)alamin by binding.
  [Methionine synthase]-cob(II)alamin activates 117647078 [MTRR] by binding.

Genes
  117647078: methionine synthase reductase [K00597; EC 1.16.1.8]
  117644354: corrinoid adenosyltransferase-like [K00798; EC 2.5.1.17]
  117650089: peroxiredoxin 1 [K13279; EC 1.11.1.24]
  117647135: host cell factor 1-like isoform X1 [K14966]
  117651815: host cell factor 1-like isoform X1 [K14966]
  117647507: zinc finger protein 143/76 [K20828]
